# Spliceosome - Malania oleifera
KEGG pathway mof03040
Organism: Malania oleifera (Eukaryotes > Plants > Eudicots > Ximeniaceae)
Genes are placed on KEGG's reference pathway by orthology. The organism may not use every step.
Class: Genetic Information Processing > Transcription

After transcription, eukaryotic mRNA precursors contain protein-coding exons and noncoding introns. In the following splicing, introns are excised and exons are joined by a macromolecular complex, the spliceosome. The standard spliceosome is made up of five small nuclear ribonucleoproteins (snRNPs), U1, U2, U4, U5, and U6 snRNPs, and several spliceosome-associated proteins (SAPs). Spliceosomes are not a simple stable complex, but a dynamic family of particles that assemble on the mRNA precursor and help fold it into a conformation that allows transesterification to proceed. Various spliceosome forms (e.g. A-, B- and C-complexes) have been identified.

## Genes
  131147274: U1 spliceosomal RNA [K14276]
  131147275: U1 spliceosomal RNA [K14276]
  131147276: U1 spliceosomal RNA [K14276]
  131147277: U1 spliceosomal RNA [K14276]
  131147278: U1 spliceosomal RNA [K14276]
  131147279: U1 spliceosomal RNA [K14276]
  131147280: U1 spliceosomal RNA [K14276]
  131152498: U1 spliceosomal RNA [K14276]
  131154662: U1 spliceosomal RNA [K14276]
  131154673: U1 spliceosomal RNA [K14276]
  131154684: U1 spliceosomal RNA [K14276]
  131154696: U1 spliceosomal RNA [K14276]
  131154707: U1 spliceosomal RNA [K14276]
  131154717: U1 spliceosomal RNA [K14276]
  131154718: U1 spliceosomal RNA [K14276]
  131154719: U1 spliceosomal RNA [K14276]
  131154720: U1 spliceosomal RNA [K14276]
  131154722: U1 spliceosomal RNA [K14276]
  131154723: U1 spliceosomal RNA [K14276]
  131156874: U1 spliceosomal RNA [K14276]
  131167188: U1 spliceosomal RNA [K14276]
  131167189: U1 spliceosomal RNA [K14276]
  131147035: U2 spliceosomal RNA [K14277]
  131147047: U2 spliceosomal RNA [K14277]
  131147058: U2 spliceosomal RNA [K14277]
  131147061: U2 spliceosomal RNA [K14277]
  131147062: U2 spliceosomal RNA [K14277]
  131147063: U2 spliceosomal RNA [K14277]
  131147065: U2 spliceosomal RNA [K14277]
  131147281: U2 spliceosomal RNA [K14277]
  131147282: U2 spliceosomal RNA [K14277]
  131147283: U2 spliceosomal RNA [K14277]
  131154724: U2 spliceosomal RNA [K14277]
  131154725: U2 spliceosomal RNA [K14277]
  131161212: U2 spliceosomal RNA [K14277]
  131161213: U2 spliceosomal RNA [K14277]
  131161214: U2 spliceosomal RNA [K14277]
  131161215: U2 spliceosomal RNA [K14277]
  131161216: U2 spliceosomal RNA [K14277]
  131161217: U2 spliceosomal RNA [K14277]
  131161218: U2 spliceosomal RNA [K14277]
  131163240: U2 spliceosomal RNA [K14277]
  131163252: U2 spliceosomal RNA [K14277]
  131163254: U2 spliceosomal RNA [K14277]
  131156885: U4 spliceosomal RNA [K14278]
  131156896: U4 spliceosomal RNA [K14278]
  131156898: U4 spliceosomal RNA [K14278]
  131156899: U4 spliceosomal RNA [K14278]
  131156900: U4 spliceosomal RNA [K14278]
  131156901: U4 spliceosomal RNA [K14278]
  131161220: U4 spliceosomal RNA [K14278]
  131163255: U4 spliceosomal RNA [K14278]
  131167192: U4 spliceosomal RNA [K14278]
  131156902: U5 spliceosomal RNA [K14279]
  131156903: U5 spliceosomal RNA [K14279]
  131156904: U5 spliceosomal RNA [K14279]
  131156905: U5 spliceosomal RNA [K14279]
  131156906: U5 spliceosomal RNA [K14279]
  131156907: U5 spliceosomal RNA [K14279]
  131156910: U5 spliceosomal RNA [K14279]
  131156911: U5 spliceosomal RNA [K14279]
  131156912: U5 spliceosomal RNA [K14279]
  131161023: U5 spliceosomal RNA [K14279]
  131161024: U5 spliceosomal RNA [K14279]
  131161025: U5 spliceosomal RNA [K14279]
  131161026: U5 spliceosomal RNA [K14279]
  131161223: U5 spliceosomal RNA [K14279]
  131161224: U5 spliceosomal RNA [K14279]
  131161225: U5 spliceosomal RNA [K14279]
  131161226: U5 spliceosomal RNA [K14279]
  131161227: U5 spliceosomal RNA [K14279]
  131161228: U5 spliceosomal RNA [K14279]
  131143571: U6 spliceosomal RNA [K14280]
  131143582: U6 spliceosomal RNA [K14280]
  131143593: U6 spliceosomal RNA [K14280]
  131143604: U6 spliceosomal RNA [K14280]
  131143615: U6 spliceosomal RNA [K14280]
  131143626: U6 spliceosomal RNA [K14280]
  131143627: U6 spliceosomal RNA [K14280]
  131145247: U6 spliceosomal RNA [K14280]
  131145259: U6 spliceosomal RNA [K14280]
  131145293: U6 spliceosomal RNA [K14280]
  131147069: U6 spliceosomal RNA [K14280]
  131147070: U6 spliceosomal RNA [K14280]
  131147071: U6 spliceosomal RNA [K14280]
  131147073: U6 spliceosomal RNA [K14280]
  131147285: U6 spliceosomal RNA [K14280]
  131147286: U6 spliceosomal RNA [K14280]
  131147288: U6 spliceosomal RNA [K14280]
  131152521: U6 spliceosomal RNA [K14280]
  131152526: U6 spliceosomal RNA [K14280]
  131152527: U6 spliceosomal RNA [K14280]
  131152529: U6 spliceosomal RNA [K14280]
  131154726: U6 spliceosomal RNA [K14280]
  131154727: U6 spliceosomal RNA [K14280]
  131154729: U6 spliceosomal RNA [K14280]
  131161028: U6 spliceosomal RNA [K14280]
  131161029: U6 spliceosomal RNA [K14280]
  131161030: U6 spliceosomal RNA [K14280]
  131161031: U6 spliceosomal RNA [K14280]
  131163258: U6 spliceosomal RNA [K14280]
  131165172: U6 spliceosomal RNA [K14280]
  131167193: U6 spliceosomal RNA [K14280]
  131167195: U6 spliceosomal RNA [K14280]
  131146177: DEAD-box ATP-dependent RNA helicase 42 [K12811; EC 5.6.2.7]
  131150533: DEAD-box ATP-dependent RNA helicase 15-like [K12812; EC 5.6.2.7]
  131157209: DEAD-box ATP-dependent RNA helicase 15 [K12812; EC 5.6.2.7]
  131146582: pre-mRNA-splicing factor ATP-dependent RNA helicase DEAH1-like isoform X1 [K12813; EC 5.6.2.6]
  131144731: pre-mRNA-splicing factor ATP-dependent RNA helicase DEAH7 [K12815; EC 5.6.2.6]
  131143692: uncharacterized protein LOC131143692 isoform X1 [K12816]
  131155533: uncharacterized protein LOC131155533 [K12817]
  131144718: probable pre-mRNA-splicing factor ATP-dependent RNA helicase DEAH4 isoform X1 [K12818; EC 5.6.2.6]
  131153124: pre-mRNA-splicing factor ATP-dependent RNA helicase DEAH10 [K12818; EC 5.6.2.6]
  131154590: probable pre-mRNA-splicing factor ATP-dependent RNA helicase DEAH5 [K12818; EC 5.6.2.6]
  131160664: ATP-dependent RNA helicase DEAH12, chloroplastic-like [K12818; EC 5.6.2.6]
  131162272: probable pre-mRNA-splicing factor ATP-dependent RNA helicase DEAH5 [K12818; EC 5.6.2.6]
  131151565: pre-mRNA-splicing factor SLU7-A-like [K12819]
  131153413: pre-mRNA-splicing factor SLU7-A [K12819]
  131154812: probable pre-mRNA-splicing factor ATP-dependent RNA helicase DEAH2 [K12820; EC 5.6.2.6]
  131164664: uncharacterized protein LOC131164664 [K11086]
  131157091: small nuclear ribonucleoprotein SmD1a isoform X1 [K11087]
  131155035: uncharacterized protein LOC131155035 isoform X1 [K11096]
  131162197: small nuclear ribonucleoprotein SmD3b isoform X1 [K11088]
  131157544: uncharacterized protein LOC131157544 isoform X1 [K11097]
  131160189: probable small nuclear ribonucleoprotein F [K11098]
  131145040: probable small nuclear ribonucleoprotein G [K11099]
  131162627: U1 small nuclear ribonucleoprotein 70 kDa [K11093]
  131155651: U1 small nuclear ribonucleoprotein [K11091]
  131151018: U1 small nuclear ribonucleoprotein [K11095]
